Protein modification > lipidation > glycophosphatidylinositol (GPI) anchor addition > GPI pre-assembly
Sorghum bicolor, MapMan bin assignment (PLAZA 5.0)

Identifier: 18.3.4.1
Parent bin: Protein modification > lipidation > glycophosphatidylinositol (GPI) anchor addition
Child terms with annotated genes: Protein modification > lipidation > glycophosphatidylinositol (GPI) anchor addition > GPI pre-assembly > GPI N-acetylglucosamine transferase complex (8); Protein modification > lipidation > glycophosphatidylinositol (GPI) anchor addition > GPI pre-assembly > N-acetylglucosaminyl-phosphatidylinositol de-N-acetylase (PIG-L) (2); Protein modification > lipidation > glycophosphatidylinositol (GPI) anchor addition > GPI pre-assembly > mannosyltransferase-I complex (2); Protein modification > lipidation > glycophosphatidylinositol (GPI) anchor addition > GPI pre-assembly > mannosyltransferase-II (PIG-V) (1); Protein modification > lipidation > glycophosphatidylinositol (GPI) anchor addition > GPI pre-assembly > mannosyltransferase-III (PIG-B) (1); Protein modification > lipidation > glycophosphatidylinositol (GPI) anchor addition > GPI pre-assembly > phosphoethanolamine transferase-I (PIG-N) (1); Protein modification > lipidation > glycophosphatidylinositol (GPI) anchor addition > GPI pre-assembly > phosphoethanolamine transferase-II (PIG-F) (1); Protein modification > lipidation > glycophosphatidylinositol (GPI) anchor addition > GPI pre-assembly > phosphodiesterase (PIG-O) (1)

Protein modification > lipidation > glycophosphatidylinositol (GPI) anchor addition > GPI pre-assembly > GPI N-acetylglucosamine transferase complex (8):
LOC8058803, LOC8072491, LOC8073025, LOC8078502, LOC8080930, LOC8084598, LOC8085875, Sobic.003G420400

Protein modification > lipidation > glycophosphatidylinositol (GPI) anchor addition > GPI pre-assembly > N-acetylglucosaminyl-phosphatidylinositol de-N-acetylase (PIG-L) (2):
LOC8073588, LOC8076469

Protein modification > lipidation > glycophosphatidylinositol (GPI) anchor addition > GPI pre-assembly > mannosyltransferase-I complex (2):
LOC8059778, LOC8069741

Protein modification > lipidation > glycophosphatidylinositol (GPI) anchor addition > GPI pre-assembly > mannosyltransferase-II (PIG-V) (1):
- LOC8074978 (GPI mannosyltransferase 2)

Protein modification > lipidation > glycophosphatidylinositol (GPI) anchor addition > GPI pre-assembly > mannosyltransferase-III (PIG-B) (1):
LOC8080103

Protein modification > lipidation > glycophosphatidylinositol (GPI) anchor addition > GPI pre-assembly > phosphoethanolamine transferase-I (PIG-N) (1):
LOC8070564

Protein modification > lipidation > glycophosphatidylinositol (GPI) anchor addition > GPI pre-assembly > phosphoethanolamine transferase-II (PIG-F) (1):
- LOC8085693 (phosphatidylinositol-glycan biosynthesis class F protein)

Protein modification > lipidation > glycophosphatidylinositol (GPI) anchor addition > GPI pre-assembly > phosphodiesterase (PIG-O) (1):
LOC8085801
